Chromatin organisation > post-translational histone modification > histone lysine methylation > class-I histone methyltransferase activities > PRC2 histone methylation complex > associated protein factors > histone H3 methylation reader (PWO)
Oropetium thomaeum, MapMan bin assignment (PLAZA 5.0)

Identifier: 12.3.3.2.1.2.6
Parent bin: Chromatin organisation > post-translational histone modification > histone lysine methylation > class-I histone methyltransferase activities > PRC2 histone methylation complex > associated protein factors

Genes assigned to this bin (3):
- Ot_Chr1_g19342
- Ot_Chr3_g23912
- Ot_Chr5_g04074
